# C5-Branched dibasic acid metabolism - Bradyrhizobium arachidis
KEGG pathway barh00660
Organism: Bradyrhizobium arachidis (Prokaryotes > Bacteria > Alphaproteobacteria > Bradyrhizobium)
Projected from a reference pathway through KEGG orthologs, so not all of it need apply to this organism.
Class: Metabolism > Carbohydrate metabolism

## Isoleucine biosynthesis, pyruvate => 2-oxobutanoate (module M00535, partly present)
1) Pyruvate => (R)-2-Methylmalate. Reaction R07399. No gene is listed for this step.
2) (R)-2-Methylmalate <=> 2-Methylmaleate. (R)-2-Methylmalate <=> 2-Methylmaleate + H2O (R03896, EC 4.2.1.35). Catalysed by 3-isopropylmalate/(R)-2-methylmalate dehydratase large subunit: leuC (WN72_01860), leuC (WN72_02250); 3-isopropylmalate/(R)-2-methylmalate dehydratase small subunit: leuD (WN72_01825), leuD (WN72_02255).
3) 2-Methylmaleate <=> D-erythro-3-Methylmalate. 2-Methylmaleate + H2O <=> D-erythro-3-Methylmalate (R03898, EC 4.2.1.35). Catalysed by 3-isopropylmalate/(R)-2-methylmalate dehydratase large subunit: leuC; 3-isopropylmalate/(R)-2-methylmalate dehydratase small subunit: leuD.
4) D-erythro-3-Methylmalate <=> 2-Oxobutanoate. 2-Oxobutanoate + CO2 + NADH + H+ <=> D-erythro-3-Methylmalate + NAD+ (R00994, EC 1.1.1.85). Catalysed by 3-isopropylmalate dehydrogenase: leuB (WN72_01775), leuB (WN72_02260), WN72_15030, WN72_15260.

## Further reactions
  Pyruvate => Parapyruvate. Parapyruvate <=> 2 Pyruvate (R00008, EC 4.1.3.17). Catalysed by 4-hydroxy-4-methyl-2-oxoglutarate aldolase: ligK (WN72_20655).
  Pyruvate => (S)-2-Acetolactate. (S)-2-Acetolactate + CO2 <=> 2 Pyruvate (R00226, EC 2.2.1.6). Catalysed by acetolactate synthase I/II/III large subunit: WN72_16225, WN72_19275, WN72_21730, WN72_37175, WN72_39090, WN72_41325; acetolactate synthase I/III small subunit: WN72_37165.
  Itaconate <=> Itaconyl-CoA. ATP + Itaconate + CoA <=> ADP + Orthophosphate + Itaconyl-CoA (R02404, EC 6.2.1.5). Catalysed by succinyl-CoA synthetase alpha subunit: WN72_02025, WN72_40075; succinyl-CoA synthetase beta subunit: WN72_02015, WN72_40080.
  Itaconyl-CoA <=> Itaconate. Succinyl-CoA + Itaconate <=> Succinate + Itaconyl-CoA (R02407, EC 2.8.3.-). Catalysed by itaconate CoA-transferase: WN72_41400.
  (S)-2-Methylmalate <=> (3S)-Citramalyl-CoA. Succinyl-CoA + (S)-2-Methylmalate <=> Succinate + (3S)-Citramalyl-CoA (R03154, EC 2.8.3.22). Catalysed by itaconate CoA-transferase: WN72_41400.
